Organism: Arthrobacter ulcerisalmonis. Proteins placed by automatic annotation (unreviewed entries).

Sub-pathway: (S)-allantoin from urate
Step 1 of 3: factor independent urate hydroxylase (EC 1.7.3.3). Genes: uox_1 (PSET11_00257, A0A3P5WB25), uox_2 (PSET11_01013, A0A3P5X3N2)
  urate + O2 + H2O = 5-hydroxyisourate + H2O2 [RHEA:21368]

Pathway: urate degradation (purine metabolism) in Arthrobacter ulcerisalmonis.
